Lipid metabolism > sphingolipid metabolism > ceramide biosynthesis > serine C-palmitoyltransferase activity
Manihot esculenta, MapMan bin assignment (MapMan store resource 540)

Identifier: 5.4.1.1
Parent bin: Lipid metabolism > sphingolipid metabolism > ceramide biosynthesis
Child terms with annotated genes: Lipid metabolism > sphingolipid metabolism > ceramide biosynthesis > serine C-palmitoyltransferase activity > serine C-palmitoyltransferase complex (6); Lipid metabolism > sphingolipid metabolism > ceramide biosynthesis > serine C-palmitoyltransferase activity > regulatory protein (ORM) (3)

Lipid metabolism > sphingolipid metabolism > ceramide biosynthesis > serine C-palmitoyltransferase activity > serine C-palmitoyltransferase complex (6):
LOC110599639, LOC110614140, LOC110614569, LOC110617109, LOC110628203, manes.13g154900

Lipid metabolism > sphingolipid metabolism > ceramide biosynthesis > serine C-palmitoyltransferase activity > regulatory protein (ORM) (3):
LOC110602629 LOC110614328 LOC110616287
